Lipoprotein biosynthesis (diacylglyceryl transfer) in Yoonia maricola

Class: Protein modification. Proteins placed by automatic annotation (unreviewed entries).

Member: phosphatidylglycerol--prolipoprotein diacylglyceryl transferase (EC 2.5.1.145). Genes: lgt (BC777_1350, A0A2M8WNI3)
  L-cysteinyl-[prolipoprotein] + a 1,2-diacyl-sn-glycero-3-phospho-(1'-sn-glycerol) = an S-1,2-diacyl-sn-glyceryl-L-cysteinyl-[prolipoprotein] + sn-glycerol 1-phosphate + H(+) [RHEA:56712]
